5-methoxycarbonylmethyl-2-thiouridine-tRNA biosynthesis in Charadrius vociferus

Class: tRNA modification. Proteins placed by automatic annotation (unreviewed entries).

Member: tRNA carboxymethyluridine synthase (EC 2.3.1.311). Genes: N301_10060 (A0A0A0A2X3)
  uridine(34) in tRNA + acetyl-CoA + S-adenosyl-L-methionine + H2O = 5-(carboxymethyl)uridine(34) in tRNA + 5'-deoxyadenosine + L-methionine + CoA + 2 H(+) [RHEA:61020]
Other members. Genes: N301_15699 (A0A0A0AI77), N301_04550 (A0A0A0AM08), N301_12752 (A0A0A0AP52), N301_04342 (A0A0A0AZM5)
